Pentose phosphate pathway - Enterococcus devriesei
KEGG pathway ede00030
Organism: Enterococcus devriesei (Prokaryotes > Bacteria > Bacilli > Enterococcus)
Genes are placed on KEGG's reference pathway by orthology. The organism may not use every step.
Only part of this genome's gene assignments is listed here.
Class: Metabolism > Carbohydrate metabolism

The pentose phosphate pathway is a process of glucose turnover that produces NADPH as reducing equivalents and pentoses as essential parts of nucleotides. There are two different phases in the pathway. One is irreversible oxidative phase in which glucose-6P is converted to ribulose-5P by oxidative decarboxylation, and NADPH is generated. The other is reversible non-oxidative phase in which phosphorylated sugars are interconverted to generate xylulose-5P, ribulose-5P, and ribose-5P. Phosphoribosyl pyrophosphate (PRPP) formed from ribose-5P is an activated compound used in the biosynthesis of histidine and purine/pyrimidine nucleotides. This pathway map also shows the Entner-Doudoroff pathway where 6-P-gluconate is dehydrated and then cleaved into pyruvate and glyceraldehyde-3P.

Pentose phosphate pathway, oxidative phase, glucose-6P => ribulose-5P (module M00006, complete in this genome):
Step 1: beta-D-Glucose 6-phosphate => D-Glucono-1,5-lactone 6-phosphate. beta-D-Glucose 6-phosphate + NADP+ <=> D-Glucono-1,5-lactone 6-phosphate + NADPH + H+ (R02736, EC 1.1.1.363, 1.1.1.49). Catalysed by glucose-6-phosphate 1-dehydrogenase: zwf (AAEO79_09020). Alternatively: beta-D-Glucose 6-phosphate + NAD+ <=> D-Glucono-1,5-lactone 6-phosphate + NADH + H+ (R10907, EC 1.1.1.363). Catalysed by glucose-6-phosphate 1-dehydrogenase: zwf.
Step 2: D-Glucono-1,5-lactone 6-phosphate => 6-Phospho-D-gluconate. D-Glucono-1,5-lactone 6-phosphate + H2O <=> 6-Phospho-D-gluconate (R02035, EC 3.1.1.31). Catalysed by 6-phosphogluconolactonase: AAEO79_09750.
Step 3: 6-Phospho-D-gluconate => D-Ribulose 5-phosphate. 6-Phospho-D-gluconate + NADP+ <=> D-Ribulose 5-phosphate + CO2 + NADPH + H+ (R01528, EC 1.1.1.44). Catalysed by 6-phosphogluconate dehydrogenase: gnd (AAEO79_05015), gndA (AAEO79_07685). Alternatively: 6-Phospho-D-gluconate + NAD+ <=> D-Ribulose 5-phosphate + CO2 + NADH + H+ (R10221, EC 1.1.1.343). Catalysed by 6-phosphogluconate dehydrogenase: gnd, gndA.

Formaldehyde assimilation, ribulose monophosphate pathway (module M00345, complete in this genome):
Step 1: D-Ribulose 5-phosphate + Formaldehyde <=> D-arabino-Hex-3-ulose 6-phosphate (R05338, EC 4.1.2.43). Catalysed by 3-hexulose-6-phosphate synthase: AAEO79_04990.
Step 2: D-arabino-Hex-3-ulose 6-phosphate <=> D-Fructose 6-phosphate (R05339, EC 5.3.1.27). Catalysed by 6-phospho-3-hexuloisomerase: hxlB (AAEO79_04995).
Step 3: D-Fructose 6-phosphate => D-Fructose 1,6-bisphosphate. ATP + D-Fructose 6-phosphate <=> ADP + D-Fructose 1,6-bisphosphate (R00756, EC 2.7.1.11). Catalysed by 6-phosphofructokinase 1: pfkA (AAEO79_07705).
Step 4: D-Fructose 1,6-bisphosphate <=> D-Glyceraldehyde 3-phosphate. D-Fructose 1,6-bisphosphate <=> Glycerone phosphate + D-Glyceraldehyde 3-phosphate (R01068, EC 4.1.2.13). Catalysed by fructose-bisphosphate aldolase, class II: AAEO79_01045, AAEO79_01685, AAEO79_04915, AAEO79_09275, AAEO79_13910, AAEO79_14490.

Pentose phosphate pathway (Pentose phosphate cycle) (module M00004, partly present):
Step 1: beta-D-Glucose 6-phosphate => D-Glucono-1,5-lactone 6-phosphate. Reaction R02736 (zwf), as in step 1 of module M00006. Alternatively: Reaction R10907 (zwf), as in step 1 of module M00006.
Step 2: D-Glucono-1,5-lactone 6-phosphate => 6-Phospho-D-gluconate. Reaction R02035 (AAEO79_09750), as in step 2 of module M00006.
Step 3: 6-Phospho-D-gluconate => D-Ribulose 5-phosphate. Reaction R01528 (gnd, gndA), as in step 3 of module M00006. Alternatively: Reaction R10221 (gnd, gndA), as in step 3 of module M00006.
Step 4: D-Ribulose 5-phosphate <=> D-Xylulose 5-phosphate (R01529, EC 5.1.3.1). Catalysed by ribulose-phosphate 3-epimerase: rpe (AAEO79_11705).
Step 5: From the product of step 3: D-Ribulose 5-phosphate <=> D-Ribose 5-phosphate. D-Ribose 5-phosphate <=> D-Ribulose 5-phosphate (R01056, EC 5.3.1.6). Catalysed by ribose 5-phosphate isomerase A: rpiA (AAEO79_00705).
Step 6: D-Ribose 5-phosphate + D-Xylulose 5-phosphate <=> Sedoheptulose 7-phosphate + D-Glyceraldehyde 3-phosphate. Sedoheptulose 7-phosphate + D-Glyceraldehyde 3-phosphate <=> D-Ribose 5-phosphate + D-Xylulose 5-phosphate (R01641, EC 2.2.1.1). Catalysed by transketolase: tkt (AAEO79_06475).
Step 7: Sedoheptulose 7-phosphate + D-Glyceraldehyde 3-phosphate <=> D-Erythrose 4-phosphate + D-Fructose 6-phosphate. Reaction R08575.
Step 8: D-Erythrose 4-phosphate + D-Xylulose 5-phosphate <=> D-Fructose 6-phosphate + D-Glyceraldehyde 3-phosphate. D-Fructose 6-phosphate + D-Glyceraldehyde 3-phosphate <=> D-Erythrose 4-phosphate + D-Xylulose 5-phosphate (R01067, EC 2.2.1.1). Catalysed by transketolase: tkt.
Step 9: D-Fructose 6-phosphate <=> alpha-D-Glucose 6-phosphate. alpha-D-Glucose 6-phosphate <=> D-Fructose 6-phosphate (R13199, EC 5.3.1.9). Catalysed by glucose-6-phosphate isomerase: AAEO79_07780.
Step 10: alpha-D-Glucose 6-phosphate <=> beta-D-Glucose 6-phosphate (R02739, EC 5.3.1.9). Catalysed by glucose-6-phosphate isomerase: AAEO79_07780.

Further reactions:
  2-Dehydro-3-deoxy-6-phospho-D-gluconate <=> D-Glyceraldehyde 3-phosphate + Pyruvate (R05605, EC 4.1.2.14). Catalysed by 2-dehydro-3-deoxyphosphogluconate aldolase / (4S)-4-hydroxy-2-oxoglutarate aldolase: AAEO79_02630, AAEO79_04475, AAEO79_05000, AAEO79_14390, AAEO79_15680.
  D-Ribose 5-phosphate <=> 5-Phospho-alpha-D-ribose 1-diphosphate. ATP + D-Ribose 5-phosphate <=> AMP + 5-Phospho-alpha-D-ribose 1-diphosphate (R01049, EC 2.7.6.1). Catalysed by ribose-phosphate pyrophosphokinase: AAEO79_00595, AAEO79_03475.
  2-Dehydro-3-deoxy-D-gluconate => 2-Dehydro-3-deoxy-6-phospho-D-gluconate. ATP + 2-Dehydro-3-deoxy-D-gluconate <=> ADP + 2-Dehydro-3-deoxy-6-phospho-D-gluconate (R01541, EC 2.7.1.45). Catalysed by 2-dehydro-3-deoxygluconokinase: AAEO79_02635, AAEO79_04985, AAEO79_14395.
  D-Xylulose 5-phosphate => D-Glyceraldehyde 3-phosphate. D-Xylulose 5-phosphate + Orthophosphate <=> Acetyl phosphate + D-Glyceraldehyde 3-phosphate + H2O (R01621, EC 4.1.2.9). Catalysed by xylulose-5-phosphate/fructose-6-phosphate phosphoketolase: AAEO79_04480, AAEO79_13860.
  D-Fructose 1,6-bisphosphate => D-Fructose 6-phosphate. D-Fructose 1,6-bisphosphate + H2O <=> D-Fructose 6-phosphate + Orthophosphate (R00762, EC 3.1.3.11). Catalysed by fructose-1,6-bisphosphatase III: AAEO79_03370.
  alpha-D-Glucose 6-phosphate <=> beta-D-Fructose 6-phosphate (R02740, EC 5.3.1.9). Catalysed by glucose-6-phosphate isomerase: AAEO79_07780.
  D-Gluconic acid => 6-Phospho-D-gluconate. ATP + D-Gluconic acid <=> ADP + 6-Phospho-D-gluconate (R01737, EC 2.7.1.12). Catalysed by gluconokinase: AAEO79_05020.
  D-Ribose <=> D-Ribose 5-phosphate. ATP + D-Ribose <=> ADP + D-Ribose 5-phosphate (R01051, EC 2.7.1.15). Catalysed by ribokinase: rbsK (AAEO79_00265), rbsK (AAEO79_14230).
  alpha-D-Ribose 1-phosphate <=> D-Ribose 5-phosphate (R01057, EC 5.4.2.2, 5.4.2.7). Catalysed by phosphoglucomutase: AAEO79_03220; phosphopentomutase: deoB (AAEO79_12000).
  2-Deoxy-D-ribose 1-phosphate <=> 2-Deoxy-D-ribose 5-phosphate (R02749, EC 5.4.2.7). Catalysed by phosphopentomutase: deoB.
  2-Deoxy-D-ribose 5-phosphate <=> D-Glyceraldehyde 3-phosphate. 2-Deoxy-D-ribose 5-phosphate <=> D-Glyceraldehyde 3-phosphate + Acetaldehyde (R01066, EC 4.1.2.4). Catalysed by deoxyribose-phosphate aldolase: deoC (AAEO79_01950), deoC (AAEO79_12030), deoC (AAEO79_14970).
  Deoxyribose <=> 2-Deoxy-D-ribose 5-phosphate. 2-Deoxy-D-ribose 5-phosphate + ADP <=> Deoxyribose + ATP (R02750, EC 2.7.1.15). Catalysed by ribokinase: rbsK.

Modules complete in this genome:
  Glucuronate degradation, glucuronate => pyruvate + glyceraldehyde-3P (M00061)
  Formaldehyde assimilation, ribulose monophosphate pathway (M00345)
  PRPP biosynthesis, ribose-5P => PRPP (M00005)
  Pentose phosphate pathway, oxidative phase, glucose-6P => ribulose-5P (M00006)
  Pentose phosphate pathway, archaea, fructose-6P => ribose-5P (M00580)
